Secondary metabolism > phenolics > flavonoid biosynthesis > isoflavonoids > isoflavone synthase
Sequoiadendron giganteum, MapMan bin assignment (PLAZA 5.0)

Identifier: 9.2.2.9.1
Parent bin: Secondary metabolism > phenolics > flavonoid biosynthesis > isoflavonoids

Genes assigned to this bin (4):
SEGI_06279, SEGI_24888, SEGI_31301, SEGI_32250
